# Cell cycle organisation

Organism: Physcomitrium patens
Source: MapMan bin assignment (PLAZA 5.0)

Cell cycle organisation > cell cycle control (92):
Pp3c20_23080, LOC112282446, LOC112286894, LOC112295731, LOC112281457, LOC112293425, LOC112288956, LOC112272824, Pp3c20_3140, LOC112290982, LOC112276654, LOC112286125, LOC112294932, Pp3c27_2950, LOC112290062, LOC112285544, LOC112284685, LOC112291127, LOC112291066, LOC112288422, LOC112276653, LOC112295446, LOC112288384, LOC112292735, Pp3c2_24700,
LOC112293304, LOC112275322, LOC112290225, Pp3c2_24723, Pp3c19_9550, LOC112295720, LOC112280664, LOC112288616, LOC112286862, LOC112278790, LOC112275127, LOC112291992, LOC112295333, LOC112276312, LOC112285413, Pp3c8_24700, Pp3c7_2390, Pp3c19_9580, LOC112293788, LOC112285329, LOC112276014, Pp3c9_18910, LOC112276055, LOC112287471, LOC112276656,
LOC112285488, LOC112273706, LOC112272929, LOC112290977, LOC112279207, LOC112286243, Pp3c8_24610, LOC112292440, LOC112276409, LOC112275461, LOC112278283, Pp3c24_20540, LOC112286980, LOC112294753, Pp3c2_24721, LOC112272823, LOC112288882, LOC112280217, LOC112274834, LOC112294815, LOC112274767, LOC112273546, LOC112292199, LOC112276427, LOC112294776,
LOC112275367, LOC112287992, LOC112273969, LOC112280941, Pp3c17_9900, LOC112290174, LOC112280581, LOC112278899, LOC112285207, LOC112276122, LOC112276740, LOC112285235, LOC112274588, LOC112292571, LOC112274494, LOC112284840, LOC112292376

Cell cycle organisation > DNA replication (88):
LOC112272644, LOC112272748, LOC112272991, LOC112273523, LOC112273581, LOC112273870, LOC112274310, LOC112274975, LOC112275004, LOC112275181, LOC112275286, LOC112275316, LOC112275547, LOC112275553, LOC112275783, LOC112276003, LOC112276777, LOC112276967, LOC112277235, LOC112277445, LOC112277720, LOC112277737, LOC112278048, LOC112278234, LOC112278338,
LOC112279378, LOC112279428, LOC112279674, LOC112279696, LOC112280908, LOC112282743, LOC112283483, LOC112283885, LOC112284631, LOC112284704, LOC112285803, LOC112286173, LOC112286806, LOC112286807, LOC112286868, LOC112287200, LOC112287348, LOC112288631, LOC112288732, LOC112288818, LOC112289227, LOC112289285, LOC112289582, LOC112289841, LOC112290025,
LOC112290264, LOC112290298, LOC112290299, LOC112290540, LOC112290563, LOC112291289, LOC112292020, LOC112292435, LOC112293180, LOC112293544, LOC112293621, LOC112293756, LOC112293771, LOC112294185, LOC112294538, LOC112294962, LOC112295064, LOC112295080, LOC112295236, LOC112295609, Pp3c13_20200, Pp3c13_20209, Pp3c17_13470, Pp3c18_20260, Pp3c18_20261,
Pp3c19_14180, Pp3c19_14181, Pp3c19_23130, Pp3c20_16980, Pp3c20_17250, Pp3c27_7450, Pp3c2_40, Pp3c3_11280, Pp3c3_920, Pp3c4_11630, Pp3c5_29220, Pp3s241_30, Pp3s76_20

Cell cycle organisation > mitosis and meiosis (154):
LOC112288495, LOC112292035, LOC112285315, LOC112292675, LOC112281843, LOC112283094, LOC112285076, LOC112283240, LOC112278965, Pp3c1_42830, LOC112285317, LOC112282997, LOC112279549, LOC112286511, LOC112275477, Pp3c24_5520, LOC112273310, LOC112282372, LOC112277737, LOC112290839, Pp3c7_4280, LOC112288834, LOC112293510, LOC112279134, LOC112282408,
LOC112276370, LOC112285185, LOC112278530, Pp3c5_20800, LOC112289301, LOC112276528, Pp3c14_16730, LOC112289254, LOC112273049, LOC112273082, LOC112288284, Pp3c12_10030, LOC112288203, LOC112292128, LOC112289313, LOC112289192, LOC112287857, LOC112285119, LOC112284340, LOC112276567, LOC112288225, LOC112276003, LOC112285005, LOC112287638, LOC112273495,
LOC112276798, LOC112281946, LOC112290470, LOC112290643, LOC112293149, Pp3c2_1780, LOC112279170, LOC112273581, Pp3c11_13620, LOC112275826, LOC112282248, LOC112276818, LOC112289830, Pp3c21_3140, LOC112289580, Pp3c11_26540, LOC112281371, LOC112293554, LOC112287633, LOC112293737, LOC112292142, Pp3c2_410, LOC112291736, Pp3c13_14750, Pp3c7_15450,
LOC112280010, LOC112280694, LOC112280795, Pp3c1_25950, LOC112295459, LOC112273298, LOC112280437, LOC112285826, LOC112294444, LOC112284408, LOC112275601, LOC112282994, LOC112287869, Pp3c9_20340, LOC112272877, Pp3c1_28980, Pp3c4_17930, Pp3c26_4950, LOC112273984, LOC112284213, LOC112288650, LOC112295325, Pp3c2_9530, LOC112284075, LOC112280969,
LOC112285144, LOC112274050, LOC112292280, LOC112288951, LOC112277001, Pp3c9_20349, LOC112287346, LOC112277676, LOC112292334, LOC112294880, LOC112285947, LOC112279379, LOC112276441, Pp3c11_11580, LOC112291461, LOC112286739, LOC112282637, LOC112274880, LOC112283180, LOC112293005, LOC112278338, LOC112277030, LOC112293322, LOC112285725, LOC112295664,
LOC112273618, LOC112275466, LOC112277568, Pp3c8_9790, LOC112294146, LOC112275526, Pp3c5_4780, Pp3c5_11060, LOC112287667, Pp3c26_4940, LOC112284829, LOC112290656, LOC112277219, LOC112289227, LOC112284256, LOC112285511, Pp3s405_10, LOC112276684, LOC112276915, LOC112280622, LOC141046009, LOC112288310, LOC112288646, LOC112283552, LOC112273308,
LOC112282779, LOC112288585, Pp3c21_3130, LOC112275764

Cell cycle organisation > cytokinesis (103):
LOC112272932 LOC112273266 LOC112273600 LOC112273871 LOC112274183 LOC112274358 LOC112274823 LOC112275103 LOC112275193 LOC112276818 LOC112276949 LOC112277017 LOC112277143 LOC112277147 LOC112277391 LOC112277397 LOC112277736 LOC112278081 LOC112278300 LOC112278388 LOC112278443 LOC112279069 LOC112279148 LOC112279872 LOC112279908
LOC112280554 LOC112281327 LOC112281458 LOC112281827 LOC112282042 LOC112282370 LOC112282505 LOC112282548 LOC112282908 LOC112283448 LOC112283747 LOC112283769 LOC112283805 LOC112284573 LOC112284802 LOC112285227 LOC112285442 LOC112285721 LOC112286498 LOC112286918 LOC112287068 LOC112287074 LOC112287228 LOC112288542 LOC112288821
LOC112289045 LOC112289062 LOC112289287 LOC112289448 LOC112289634 LOC112290001 LOC112290153 LOC112290458 LOC112290837 LOC112291112 LOC112291113 LOC112291324 LOC112291365 LOC112291598 LOC112291610 LOC112291648 LOC112291720 LOC112292427 LOC112292978 LOC112293452 LOC112293505 LOC112293702 LOC112293778 LOC112293808 LOC112294260
LOC112294420 LOC112294444 LOC112294480 LOC112294489 LOC112294721 LOC112294785 LOC112294852 LOC112294956 LOC112295498 LOC112295505 LOC112296108 LOC112296152 Pp3c14_14570 Pp3c15_1830 Pp3c15_1832 Pp3c18_20530 Pp3c18_20531 Pp3c18_40 Pp3c18_50 Pp3c23_19790 Pp3c23_19930 Pp3c25_2490 Pp3c2_6330 Pp3c4_10970 Pp3c5_3010
Pp3c6_18730 Pp3c6_23290 Pp3c6_29310

Cell cycle organisation > organellar DNA replication (29):
Pp3c6_28980, LOC112295756, LOC112277438, LOC112289739, LOC112282139, LOC112294111, LOC112276149, LOC112295971, LOC112293165, LOC112274276, LOC112291775, LOC112276825, LOC112285763, LOC112286149, LOC112276692, LOC112293835, Pp3c17_4940, LOC112275641, LOC112293761, Pp3c24_8560, LOC112295705, Pp3c8_21620, LOC112276101, LOC112287574, LOC112285994,
LOC112272681, LOC112284072, LOC112283083, LOC112275398

Cell cycle organisation > organelle division (58):
LOC112273490 LOC112273655 LOC112274290 LOC112274654 LOC112275125 LOC112275262 LOC112275310 LOC112275319 LOC112275814 LOC112276095 LOC112276167 LOC112276224 LOC112276233 LOC112276859 LOC112276890 LOC112278007 LOC112278115 LOC112278992 LOC112279120 LOC112280213 LOC112280298 LOC112282588 LOC112285159 LOC112285894 LOC112286324
LOC112286348 LOC112286716 LOC112287261 LOC112287618 LOC112287710 LOC112288477 LOC112288496 LOC112289442 LOC112290526 LOC112290873 LOC112290905 LOC112291089 LOC112291920 LOC112292542 LOC112294070 LOC112294158 LOC112294885 LOC112295130 LOC112295461 LOC112295762 LOC112296041 LOC112296104 LOC112296168 Pp3c18_4140 Pp3c18_7150
Pp3c19_11080 Pp3c20_13230 Pp3c23_1630 Pp3c3_15780 Pp3c7_11090 Pp3c7_11100 Pp3s34_200 Pp3s92_70

Cell cycle organisation > germline development (14):
LOC112273868, LOC112275121, LOC112275297, LOC112275809, LOC112278020, LOC112278145, LOC112281840, LOC112285376, LOC112286079, LOC112290404, LOC112295637, LOC112295722, Pp3c25_15230, Pp3c8_16720

Identifier: 13
Child terms with annotated genes: Cell cycle organisation > cell cycle control (92); Cell cycle organisation > DNA replication (88); Cell cycle organisation > mitosis and meiosis (154); Cell cycle organisation > cytokinesis (103); Cell cycle organisation > organellar DNA replication (29); Cell cycle organisation > organelle division (58); Cell cycle organisation > germline development (14)
